One subsystem of 2608404.3 (emmamglass/ProbioticsAndWomensHealth), a genome-scale metabolic model of Prevotella vespertina: 3 reactions and 2 genes.
The model file names no subsystems; reactions are grouped by the subsystem or pathway that their identifiers have in BiGG, VMH, KEGG or MetaCyc, so a group may be only a fragment of its pathway.
Identifiers like pje:CRM71_04460 are KEGG genes, often of other species, which seem to stand in for this genome's matching genes.

1. 6-Carboxyhexanoyl-Coa:L-Alanine C-Carboxyhexanoyltransferase (Decarboxylating), EC 2.3.1.47
   L-Alanine + Pimeloyl-CoA + H+ <=> 8-Amino-7-oxononanoate + CoA + CO2  (cytosol)
   Genes: pje:CRM71_04460

2. Biotin:CoA ligase (AMP-forming), EC 6.2.1.11, 6.3.4.10, 6.3.4.11
   BIOT + ATP => Biotinyl-5-AMP + PPi  (cytosol)
   Genes: pmz:HMPREF0659_A5436

3. Biotinyl-5'-AMP:apo-[carboxylase] ligase (AMP-forming), EC 6.3.4.10, 6.3.4.11, 6.3.4.15
   Apo-[carboxylase] + Biotinyl-5-AMP <=> Holo-[carboxylase] + AMP + 2 H+  (cytosol)
   Genes: pmz:HMPREF0659_A5436

Subsystem: Biotin metabolism